Propanoyl-CoA degradation in Sphingomonas lenta

Class: Metabolic intermediate metabolism. Proteins placed by automatic annotation (unreviewed entries).

Sub-pathway: succinyl-CoA from propanoyl-CoA
Step 1 of 3: propionyl-CoA carboxylase (EC 6.4.1.3). Genes: CKY28_11445 (A0A2A2SFV4)
  propanoyl-CoA + hydrogencarbonate + ATP = (S)-methylmalonyl-CoA + ADP + phosphate + H(+) [RHEA:23720]
